A KEGG organism pathway
Organism: Elizabethkingia sp. 2-6 (Prokaryotes > Bacteria > Bacteroidota > Elizabethkingia)
Projected from a reference pathway through KEGG orthologs, so not all of it need apply to this organism.

Reaction sequence 1:
Step 1: UDP-glucose => UDP-glucuronate. UDP-glucose + H2O + 2 NAD+ <=> UDP-glucuronate + 2 NADH + 2 H+ (R00286, EC 1.1.1.22). Catalysed by UDPglucose 6-dehydrogenase: FCS00_12005.
Step 2: UDP-glucuronate <=> UDP-D-galacturonate (R01385, EC 5.1.3.6). Catalysed by UDP-glucuronate 4-epimerase: FCS00_10410.

Further reactions:
2,5-Dioxopentanoate <=> 2-Oxoglutarate. 2,5-Dioxopentanoate + NADP+ + H2O <=> 2-Oxoglutarate + NADPH + H+ (R00264, EC 1.2.1.26). Catalysed by 2,5-dioxopentanoate dehydrogenase: FCS00_00045.

Compounds on the reference map, across all species:
Pyruvate; 2-Oxoglutarate; UDP-glucose; Ascorbate; GDP-mannose; myo-Inositol; UDP-glucuronate; D-Glucuronate; D-Arabinose; D-Xylulose 5-phosphate; L-Arabinose; D-Galacturonate; 2,5-Dioxopentanoate; L-Arabinonate; D-Tagaturonate; UDP-D-galacturonate; 3-Dehydro-L-gulonate; D-Arabinono-1,4-lactone; 5-Dehydro-4-deoxy-D-glucarate; 2-Dehydro-3-deoxy-L-arabinonate; L-Gulonate; D-Glucarate; D-Arabinonate; D-Galactarate; L-Gulono-1,4-lactone; Monodehydroascorbate; L-Ribulose 5-phosphate; L-Arabinono-1,4-lactone; L-Galactono-1,4-lactone; 2-Hydroxy-3-oxopropanoate; Threonate; L-Galactose; GDP-L-galactose; D-Glucuronolactone; beta-D-Glucuronoside; 3-Dehydro-L-threonate; L-xylo-Hexulonolactone; L-Xylulose 5-phosphate; 2-Dehydro-3-deoxy-D-xylonate; 2-Dehydro-3-deoxy-D-glucarate; 1-Phospho-alpha-D-galacturonate; (4R,5S)-4,5,6-Trihydroxy-2,3-dioxohexanoate; D-Glucuronate 1-phosphate; L-Xylonate; L-Lyxonate; Dehydroascorbate; Dehydro-D-arabinono-1,4-lactone; 3-Dehydro-L-gulonate 6-phosphate; L-Gulose; L-Gulose 1-phosphate; GDP-L-gulose; beta-L-Galactose 1-phosphate; L-Galactonate; L-Ascorbate 6-phosphate; D-Galactaro-1,5-lactone; D-Galactaro-1,4-lactone; L-Galactono-1,5-lactone

This pathway is Ascorbate and aldarate metabolism - Elizabethkingia sp. 2-6.
KEGG pathway elz00053
Class: Metabolism > Carbohydrate metabolism

Modules complete in this genome:
UDP-GlcA/GalA biosynthesis, UDP-Glc => UDP-GlcA => UDP-GalA (M00999)

Related pathways:
Citrate cycle (TCA cycle); Pentose and glucuronate interconversions; Fructose and mannose metabolism; Amino sugar and nucleotide sugar metabolism; Glyoxylate and dicarboxylate metabolism
